Organism: Budvicia aquatica. Proteins placed by automatic annotation (unreviewed entries).

Sub-pathway: D-glycero-alpha-D-manno-heptose 7-phosphate and D-glycero-beta-D-manno-heptose 7-phosphate from sedoheptulose 7-phosphate
Step 1 of 1: D-sedoheptulose-7-phosphate isomerase (EC 5.3.1.28). Genes: gmhA (CRN84_21245, A0A2C6DT76)
  2 D-sedoheptulose 7-phosphate = D-glycero-alpha-D-manno-heptose 7-phosphate + D-glycero-beta-D-manno-heptose 7-phosphate [RHEA:27489]

Pathway: D-glycero-D-manno-heptose 7-phosphate biosynthesis (carbohydrate biosynthesis) in Budvicia aquatica.
